MapMan bin: Photosynthesis > photophosphorylation > photosystem II > assembly > protein-folding catalyst (FKBP20-2)
Species: Chenopodium quinoa
Database: MapMan bin assignment (PLAZA 5.0)
Identifier: 1.1.1.3.26
Parent bin: Photosynthesis > photophosphorylation > photosystem II > assembly

Genes assigned to this bin (2):
- AUR62023423
- LOC110721523 (peptidyl-prolyl cis-trans isomerase FKBP20-2, chloroplastic-like)
